Pathway: Cytoskeleton in muscle cells - Varroa destructor (honeybee mite)
KEGG pathway vde04820
Organism: Varroa destructor (honeybee mite) (Eukaryotes > Animals > other Arthropods > Chelicerates)
The steps and any description are KEGG's general ones. This genome's genes are matched to them by orthology.
Class: Cellular Processes > Cell motility

Genes
  111255396: collagen alpha-1(I) chain-like [K19721]
  Tsp (111247025): cartilage oligomeric matrix protein-like isoform X1 [K04659]
  Col4a1 (111243180): collagen alpha-5(IV) chain-like isoform X1 [K06237]
  111243181: collagen alpha-5(IV) chain-like [K06237]
  111248361: fibulin-1-like isoform X1 [K17307]
  Ndg (111249764): nidogen-1-like [K06826]
  111250514: agrin-like isoform X1 [K06254]
  wb (111244134): laminin subunit alpha-1-like isoform X1 [K05637]
  111247294: integrin alpha-PS2-like isoform X1 [K06584]
  mys (111252258): integrin beta-PS-like [K05719]
  rhea (111252248): talin-2-like isoform X1 [K06271]
  Vinc (111250389): vinculin-like isoform X1 [K05700]
  111243218: actin-5C [K05692]
  111246368: actin, clone 403-like [K05692]
  111246370: actin, clone 403-like [K05692]
  111246371: actin, clone 403-like [K05692]
  111248271: actin, clone 403-like [K05692]
  111248580: actin, cytoplasmic 3-like [K05692]
  Dg (111246239): dystroglycan-like [K06265]
  Scgalpha (111249012): uncharacterized protein LOC111249012 isoform X1 [K27061]
  Scgbeta (111247868): uncharacterized protein LOC111247868 [K12566]
  111254866: gamma-sarcoglycan-like isoform X1 [K12563]
  111243122: delta-sarcoglycan-like [K12563]
  111248103: gamma-sarcoglycan-like isoform X1 [K12564]
  Syn1 (111252084): beta-1-syntrophin-like isoform X1 [K24064]
  111243955: sodium/potassium-transporting ATPase subunit alpha-B-like [K01539; EC 7.2.2.13]
  111253468: sodium/potassium-transporting ATPase subunit alpha-like isoform X1 [K01539; EC 7.2.2.13]
  111244613: sodium/potassium-transporting ATPase subunit beta-2-like [K01540]
  alpha-Spec (111243447): spectrin alpha chain-like [K06114]
  beta-Spec (111253351): spectrin beta chain-like isoform X1 [K06115]
  kst (111248067): spectrin beta chain, non-erythrocytic 1-like isoform X1 [K06115]
  111252592: muscle LIM protein 1-like [K09377]
  111253220: muscle LIM protein 1-like [K09377]
  111245348: muscle LIM protein 1-like [K09377]
  111253518: muscle LIM protein 1-like [K09377]
  111253674: muscle LIM protein 1-like [K09377]
  111249702: muscle LIM protein 1-like [K09377]
  111243470: myosin heavy chain, muscle-like isoform X1 [K17751]
  111248489: myosin heavy chain, muscle-like [K17751]
  zip (111245083): myosin heavy chain, non-muscle-like isoform X1 [K10352]
  111251557: myosin regulatory light chain 2-like [K12754]
  111245091: troponin T-like isoform X1 [K12046]
  up (111247563): troponin T-like [K12046]
  Tm1 (111250656): tropomyosin isoform X1 [K10373]
  111254245: titin-like isoform X1 [K12567; EC 2.7.11.1]
  cpa (111246795): F-actin-capping protein subunit alpha-like [K10364]
  cpb (111252718): F-actin-capping protein subunit beta isoforms 1 and 2-like [K10365]
  Zasp52 (111245132): PDZ and LIM domain protein Zasp-like isoform X1 [K19867]
  111251186: uncharacterized protein LOC111251186 isoform X1 [K19867]
  111252285: tropomodulin-like isoform X1 [K10370]
  tmod (111246958): tropomodulin-like isoform X1 [K10370]
  Frl (111243463): formin-like protein CG32138 isoform X1 [K23957]
  form3 (111244069): inverted formin-2-like isoform X1 [K23958]
  111247558: inverted formin-2-like isoform X1 [K23958]
  DAAM (111243666): disheveled-associated activator of morphogenesis 1-like isoform X1 [K04512]
  dia (111247425): protein diaphanous-like isoform X1 [K05745]
  capu (111243477): formin-2-like isoform X1 [K02184]
  Eno (111253530): enolase-like [K01689; EC 4.2.1.11]
  111253008: ankyrin-2-like isoform X1 [K09255]
  111243908: AMP deaminase 2-like isoform X1 [K01490; EC 3.5.4.6]
  111244159: AMP deaminase 2-like isoform X1 [K01490; EC 3.5.4.6]
  111244448: delta(14)-sterol reductase-like [K19532; EC 1.3.1.70]
  111245650: lamin Dm0-like [K07611]
